Asparagine Biosynthesis (SMP0394424, PW404600)

Organism: Cetobacterium somerae ATCC BAA-474
Category: Metabolite Pathway / Metabolic
Propagated by homology from SMP0000833

Description
Asparagine is an amino acid used in protein synthesis, specifically the biosynthesis of glycoproteins. In E.coli, L-asparagine can be synthesized from L-aspartic acid by either utilizing asparagine synthetase B with L-glutamine or ammonia. Both reactions are driven by ATP however the reaction with ammonia utilizes both asparagine synthetase B and aspartate-ammonia ligase.

Reactions among these elements
1. L-Asparagine + Water => L-Aspartic acid + Ammonium; enzyme: asparaginase

Proteins
Amidophosphoribosyltransferase; Aspartate--ammonia ligase; N(4)-(beta-N-acetylglucosaminyl)-L-asparaginase

Genes in the diagram
purF, asnA, HMPREF0202_02666, HMPREF0202_00858, HMPREF0202_02344

Compounds and other labels in the diagram
Adenosine monophosphate; Adenosine triphosphate; amidophosphoribosyltransferase; Ammonium; Hydrogen Ion; L-Asparagine; L-Aspartic acid; L-Glutamic acid; L-Glutamine; Oxalacetic acid; Oxoglutaric acid; Pyrophosphate; Water